Fatty acid beta-oxidation in Pseudomonas moorei

Class: Lipid metabolism. Proteins placed by automatic annotation (unreviewed entries).

Member: enoyl-CoA hydratase (EC 4.2.1.17); 3-hydroxyacyl-CoA dehydrogenase (EC 1.1.1.35); 3-hydroxybutyryl-CoA epimerase (EC 5.1.2.3); Delta(3)-Delta(2)-enoyl-CoA isomerase (EC 5.3.3.8). Genes: fadB (SAMN04490195_1174, A0A1H1CFP4)
  a (3S)-3-hydroxyacyl-CoA = a (2E)-enoyl-CoA + H2O [RHEA:16105]
  a (3S)-3-hydroxyacyl-CoA + NAD(+) = a 3-oxoacyl-CoA + NADH + H(+) [RHEA:22432]
  a 4-saturated-(3S)-3-hydroxyacyl-CoA = a (3E)-enoyl-CoA + H2O [RHEA:20724]
  (3S)-3-hydroxybutanoyl-CoA = (3R)-3-hydroxybutanoyl-CoA [RHEA:21760]
  a (3E)-enoyl-CoA = a 4-saturated (2E)-enoyl-CoA [RHEA:45228]
  a (3Z)-enoyl-CoA = a 4-saturated (2E)-enoyl-CoA [RHEA:45900]
Member: long-chain-acyl-CoA dehydrogenase (EC 1.3.8.8); medium-chain acyl-CoA dehydrogenase (EC 1.3.8.7). Genes: SAMN04490195_0862 (A0A1H0YV40)
  a long-chain 2,3-saturated fatty acyl-CoA + oxidized [electron-transfer flavoprotein] + H(+) = a long-chain (2E)-enoyl-CoA + reduced [electron-transfer flavoprotein] [RHEA:17721]
  a medium-chain 2,3-saturated fatty acyl-CoA + oxidized [electron-transfer flavoprotein] + H(+) = a medium-chain (2E)-enoyl-CoA + reduced [electron-transfer flavoprotein] [RHEA:14477]
Member: acetyl-CoA C-acyltransferase (EC 2.3.1.16). Genes: fadA (SAMN04490195_1175, A0A1H1CEL1)
  an acyl-CoA + acetyl-CoA = a 3-oxoacyl-CoA + CoA [RHEA:21564]
Member: 3-hydroxyacyl-CoA dehydrogenase (EC 1.1.1.35). Genes: SAMN04490195_3727 (A0A1H1H1Z5)
  a (3S)-3-hydroxyacyl-CoA + NAD(+) = a 3-oxoacyl-CoA + NADH + H(+) [RHEA:22432]
Other members. Genes: SAMN04490195_2637 (A0A1H1FDM1)
